Peptidoglycan biosynthesis in Paracoccus lutimaris

Class: Cell wall biogenesis. Proteins placed by automatic annotation (unreviewed entries).

Member: D-alanine--D-alanine ligase (EC 6.3.2.4). Genes: ddl (DFP89_12349, A0A368YJR5)
  2 D-alanine + ATP = D-alanyl-D-alanine + ADP + phosphate + H(+) [RHEA:11224]
Member: UDP-N-acetylmuramate dehydrogenase (EC 1.3.1.98). Genes: murB (DFP89_12348, A0A368YLE2)
  UDP-N-acetyl-alpha-D-muramate + NADP(+) = UDP-N-acetyl-3-O-(1-carboxyvinyl)-alpha-D-glucosamine + NADPH + H(+) [RHEA:12248]
Member: glutamate racemase (EC 5.1.1.3). Genes: murI (DFP89_12047, A0A368YJ59)
  L-glutamate = D-glutamate [RHEA:12813]
Member: UDP-N-acetylmuramoyl-L-alanine--D-glutamate ligase (EC 6.3.2.9). Genes: murD (DFP89_105177, A0A368Z0C5)
  UDP-N-acetyl-alpha-D-muramoyl-L-alanine + D-glutamate + ATP = UDP-N-acetyl-alpha-D-muramoyl-L-alanyl-D-glutamate + ADP + phosphate + H(+) [RHEA:16429]
Member: UDP-N-acetylglucosamine 1-carboxyvinyltransferase (EC 2.5.1.7). Genes: murA (DFP89_10162, A0A368Z9F0)
  phosphoenolpyruvate + UDP-N-acetyl-alpha-D-glucosamine = UDP-N-acetyl-3-O-(1-carboxyvinyl)-alpha-D-glucosamine + phosphate [RHEA:18681]
Member: UDP-N-acetylmuramate--L-alanine ligase (EC 6.3.2.8). Genes: murC (DFP89_12344, A0A368YHK5)
  UDP-N-acetyl-alpha-D-muramate + L-alanine + ATP = UDP-N-acetyl-alpha-D-muramoyl-L-alanine + ADP + phosphate + H(+) [RHEA:23372]
Member: UDP-N-acetylmuramoyl-L-alanyl-D-glutamate--2,6-diaminopimelate ligase (EC 6.3.2.13). Genes: murE (DFP89_105180, A0A368Z0D1)
  UDP-N-acetyl-alpha-D-muramoyl-L-alanyl-D-glutamate + meso-2,6-diaminopimelate + ATP = UDP-N-acetyl-alpha-D-muramoyl-L-alanyl-gamma-D-glutamyl-meso-2,6-diaminopimelate + ADP + phosphate + H(+) [RHEA:23676]
Member: peptidoglycan glycosyltransferase (EC 2.4.99.28). Genes: DFP89_12515 (A0A368YGS0), mtgA (DFP89_11465, A0A368YNE1), DFP89_11352 (A0A368YPD3), mrdB (DFP89_11085, A0A368YT89), DFP89_101143 (A0A368Z9M2)
  [GlcNAc-(1->4)-Mur2Ac(oyl-L-Ala-gamma-D-Glu-L-Lys-D-Ala-D-Ala)](n)-di-trans,octa-cis-undecaprenyl diphosphate + beta-D-GlcNAc-(1->4)-Mur2Ac(oyl-L-Ala-gamma-D-Glu-L-Lys-D-Ala-D-Ala)-di-trans,octa-cis-undecaprenyl diphosphate = [GlcNAc-(1->4)-Mur2Ac(oyl-L-Ala-gamma-D-Glu-L-Lys-D-Ala-D-Ala)](n+1)-di-trans,octa-cis-undecaprenyl diphosphate + di-trans,octa-cis-undecaprenyl diphosphate + H(+) [RHEA:23708]
Member: UDP-N-acetylmuramoyl-tripeptide--D-alanyl-D-alanine ligase (EC 6.3.2.10). Genes: murF (DFP89_105179, A0A368Z0C8)
  D-alanyl-D-alanine + UDP-N-acetyl-alpha-D-muramoyl-L-alanyl-gamma-D-glutamyl-meso-2,6-diaminopimelate + ATP = UDP-N-acetyl-alpha-D-muramoyl-L-alanyl-gamma-D-glutamyl-meso-2,6-diaminopimeloyl-D-alanyl-D-alanine + ADP + phosphate + H(+) [RHEA:28374]
Member: phospho-N-acetylmuramoyl-pentapeptide-transferase (EC 2.7.8.13). Genes: mraY (DFP89_105178, A0A368Z0F9)
  UDP-N-acetyl-alpha-D-muramoyl-L-alanyl-gamma-D-glutamyl-meso-2,6-diaminopimeloyl-D-alanyl-D-alanine + di-trans,octa-cis-undecaprenyl phosphate = di-trans,octa-cis-undecaprenyl diphospho-N-acetyl-alpha-D-muramoyl-L-alanyl-D-glutamyl-meso-2,6-diaminopimeloyl-D-alanyl-D-alanine + UMP [RHEA:28386]
Member: undecaprenyldiphospho-muramoylpentapeptide beta-N-acetylglucosaminyltransferase (EC 2.4.1.227). Genes: murG (DFP89_12343, A0A368YHK3)
  di-trans,octa-cis-undecaprenyl diphospho-N-acetyl-alpha-D-muramoyl-L-alanyl-D-glutamyl-meso-2,6-diaminopimeloyl-D-alanyl-D-alanine + UDP-N-acetyl-alpha-D-glucosamine = di-trans,octa-cis-undecaprenyl diphospho-[N-acetyl-alpha-D-glucosaminyl-(1->4)]-N-acetyl-alpha-D-muramoyl-L-alanyl-D-glutamyl-meso-2,6-diaminopimeloyl-D-alanyl-D-alanine + UDP + H(+) [RHEA:31227]
Other members. Genes: DFP89_1253 (A0A368YIG2), DFP89_11325 (A0A368YS22), murJ (DFP89_11041, A0A368YT14), DFP89_11092 (A0A368YT70), DFP89_111102 (A0A368YUF1), DFP89_106128 (A0A368YZL3), DFP89_107150 (A0A368Z035), DFP89_10239 (A0A368Z6N1), DFP89_102109 (A0A368Z844), DFP89_101265 (A0A368Z9Y2), DFP89_102107 (A0A368ZAG2)
